Regulon: Brast03G092400 targets (part 1 of 3)
Species: Brachypodium stacei
Database: PlantRegMap
Method: promoter scan with the factor's binding motif, no further support

Genes with the motif in their promoter (4724):
Brast06G171800, Brast04G196000, Brast05G003300, Brast03G007800, Brast01G203400, Brast03G075400, Brast08G180700, Brast04G276500, Brast07G237200, Brast09G010900, Brast08G080600, Brast08G100500, Brast09G209400, Brast07G052900, Brast01G014600, Brast06G085900, Brast09G148600, Brast04G159700, Brast01G329500, Brast10G138400, Brast01G003000, Brast06G199700, Brast05G243100, Brast08G195100, Brast01G355800,
Brast09G112500, Brast10G059100, Brast05G032900, Brast08G213700, Brast03G170700, Brast06G196100, Brast03G040900, Brast01G038600, Brast01G354300, Brast09G071400, Brast01G184100, Brast04G015900, Brast03G233400, Brast03G017700, Brast02G164000, Brast01G088700, Brast02G350500, Brast04G299700, Brast07G136700, Brast06G154400, Brast06G125600, Brast02G019200, Brast07G243500, Brast10G125400, Brast05G010400,
Brast01G176500, Brast08G042300, Brast10G177300, Brast01G282400, Brast07G134200, Brast04G182300, Brast01G021700, Brast01G208400, Brast02G130100, Brast01G291900, Brast09G192100, Brast05G187800, Brast07G140400, BrastK001300, Brast04G283000, Brast07G082000, Brast09G016500, Brast08G171300, Brast07G114300, Brast05G123200, Brast07G208500, Brast09G250600, Brast10G110700, Brast10G006400, Brast02G246100,
Brast09G245600, Brast07G163300, Brast08G001900, Brast08G212000, Brast02G326100, Brast02G089400, Brast02G018600, Brast09G142300, Brast02G166800, Brast08G223200, Brast04G232900, Brast08G158600, Brast05G082300, Brast05G292100, Brast01G393300, Brast08G222400, Brast02G367900, Brast03G295300, Brast08G169600, Brast09G083300, Brast09G249900, Brast09G208900, Brast01G186000, Brast07G070000, Brast03G004600,
Brast07G194000, Brast02G204700, Brast02G219400, Brast02G308900, Brast06G227700, Brast06G026200, Brast05G255900, Brast10G127800, Brast04G237900, Brast04G069700, Brast01G193800, Brast03G174300, Brast04G003000, Brast02G087600, Brast01G148600, Brast01G359600, Brast02G312400, Brast02G169800, Brast07G063300, Brast01G083200, Brast10G081700, Brast04G095100, Brast10G140500, Brast01G289100, Brast03G151600,
Brast01G110700, Brast04G186900, Brast08G249700, Brast08G187400, Brast08G140000, Brast09G058100, Brast02G208900, Brast06G211600, Brast03G082100, Brast08G016600, Brast01G200400, Brast07G122600, Brast03G027100, Brast03G272300, Brast09G166700, Brast05G068400, Brast10G053700, Brast07G002300, Brast05G268300, Brast03G000600, Brast02G287500, Brast03G069900, Brast06G131300, Brast02G209200, Brast07G161600,
Brast04G336300, Brast10G050200, Brast03G244700, Brast08G009700, Brast03G307000, Brast01G148200, Brast07G179300, Brast07G015600, Brast07G225200, Brast02G110100, Brast02G342900, Brast05G285700, Brast02G186100, Brast04G169600, Brast06G029100, Brast05G165100, Brast03G204700, Brast05G052000, Brast07G214600, Brast06G008800, Brast05G094500, Brast02G369300, Brast10G067600, Brast06G208300, Brast03G054600,
Brast08G249400, Brast04G322500, Brast05G080600, Brast01G254300, Brast02G330400, Brast05G249900, Brast01G182700, Brast06G075500, Brast02G299500, Brast06G099700, Brast10G043200, Brast05G084200, Brast06G045700, Brast08G149600, Brast07G172700, Brast10G032600, Brast01G162200, Brast07G049700, Brast01G004400, Brast04G210400, Brast07G122200, Brast03G175100, Brast08G026800, Brast02G133400, Brast02G054700,
Brast09G234200, Brast10G147000, Brast03G013100, Brast09G250700, Brast02G319200, Brast02G067800, Brast08G095800, Brast07G189400, Brast09G042400, Brast01G019800, Brast03G162000, Brast01G006500, Brast05G276800, Brast03G091400, Brast04G008500, Brast05G129500, Brast04G000600, Brast05G026400, Brast06G245900, Brast09G150600, Brast02G260900, Brast05G113500, Brast06G192700, Brast03G187500, Brast05G184500,
Brast03G190800, Brast03G199200, Brast10G095600, Brast04G006700, Brast01G350700, Brast07G240800, Brast04G153400, Brast01G288000, Brast09G229500, Brast01G316300, Brast05G084500, Brast10G099900, Brast04G020300, Brast06G174300, Brast09G005400, Brast05G096500, Brast03G305800, Brast03G160300, Brast10G113000, Brast01G291100, Brast04G072500, Brast03G110900, Brast01G013600, Brast02G280900, Brast01G331300,
Brast07G057200, Brast01G350600, Brast02G022600, Brast04G170000, Brast08G014500, Brast06G166200, Brast05G085900, Brast09G201400, Brast06G042600, Brast08G090000, Brast01G282000, Brast07G168900, Brast08G193300, Brast04G233700, Brast06G035800, Brast08G244500, Brast02G285600, Brast04G033500, Brast01G049700, Brast06G203300, Brast05G227000, Brast09G186000, Brast07G245400, Brast03G189900, Brast02G103800,
Brast04G007800, Brast02G081600, Brast07G081900, Brast03G040600, Brast05G010600, Brast03G141200, Brast10G064900, Brast09G209100, Brast01G075700, Brast01G338300, Brast05G022000, Brast03G164200, Brast03G183500, Brast06G176300, Brast03G138300, Brast01G215900, Brast09G271700, Brast04G267100, Brast02G081700, Brast08G044700, Brast05G233800, Brast05G024400, Brast01G353700, Brast01G323400, Brast06G230000,
Brast08G129100, Brast04G058900, Brast08G236000, Brast06G175800, Brast05G082200, Brast05G243800, Brast03G212000, Brast06G183100, Brast02G270500, Brast04G149600, Brast07G239800, Brast02G242900, Brast04G288100, Brast04G170900, Brast05G091300, Brast05G260400, Brast09G211800, Brast03G088800, Brast03G067800, Brast01G187100, Brast04G313600, Brast06G058200, Brast04G135800, Brast05G078700, Brast06G031200,
Brast03G094900, Brast02G002500, Brast10G013000, Brast08G219000, Brast04G263900, Brast05G213800, Brast06G157300, Brast03G190000, Brast02G145800, Brast08G228200, Brast06G188300, Brast10G160700, Brast09G159200, Brast08G120100, Brast03G162400, Brast03G010800, Brast03G276900, Brast05G041600, Brast04G069600, Brast04G068800, Brast07G117600, Brast04G056700, Brast02G079700, Brast01G097900, Brast03G150400,
Brast07G156900, Brast07G185400, Brast05G120800, Brast04G180600, Brast01G229300, Brast07G184300, Brast01G006200, Brast08G104100, Brast04G087400, Brast06G006800, Brast07G103200, Brast03G005300, Brast03G143400, Brast06G229400, Brast02G335600, Brast05G271200, Brast07G019000, Brast01G359400, Brast03G183600, Brast01G276500, Brast08G036900, Brast04G175100, Brast09G255100, Brast04G007700, Brast04G206600,
Brast08G202600, Brast06G081300, Brast10G180100, Brast02G166700, Brast01G364500, Brast07G068800, Brast05G101300, Brast07G118400, Brast08G073100, Brast09G257400, Brast06G180700, Brast04G079300, Brast01G310900, Brast06G181600, Brast04G124000, Brast03G263900, Brast03G132000, Brast02G335700, Brast01G279400, Brast01G155400, Brast09G061400, Brast02G160700, Brast01G006100, Brast01G389200, Brast05G069300,
Brast10G014500, Brast01G063500, Brast03G141300, Brast03G290500, Brast05G279200, Brast09G230300, Brast04G195600, Brast05G053700, Brast05G002000, Brast03G054800, Brast04G169500, Brast05G241400, Brast06G245000, Brast01G013300, Brast02G049000, Brast08G128500, Brast03G282600, Brast01G248800, Brast03G195400, Brast09G253400, Brast05G300800, Brast02G356000, Brast08G206200, Brast09G257100, Brast08G225700,
Brast08G211600, Brast05G007600, Brast10G170400, Brast10G077400, Brast07G111600, Brast04G108500, Brast10G099300, Brast10G008100, Brast03G213700, Brast03G056700, Brast02G032300, Brast04G172200, Brast07G100000, Brast07G148600, Brast06G238700, Brast04G123600, Brast01G408600, Brast01G295000, Brast04G301900, Brast02G062500, Brast03G277700, Brast07G169200, Brast10G066700, Brast06G174500, Brast02G144500,
Brast05G143300, Brast04G230800, Brast08G096100, Brast03G155100, Brast03G139100, Brast07G163100, Brast04G258000, Brast03G137000, Brast09G129100, Brast09G020100, Brast10G186500, Brast07G232400, Brast07G191700, Brast04G053600, Brast09G040400, Brast10G181400, Brast03G077000, Brast01G028700, Brast06G182100, Brast06G212500, Brast03G076600, Brast01G189600, Brast08G009100, Brast05G221900, Brast06G144700,
Brast06G164800, Brast10G102200, Brast04G242200, Brast10G108200, Brast03G174400, Brast03G060800, Brast01G209300, Brast07G005900, Brast01G031000, Brast04G178100, Brast05G239500, Brast09G175900, Brast01G144900, Brast02G271300, Brast03G201300, Brast04G342700, Brast01G239700, Brast09G103500, Brast07G130600, Brast02G215700, Brast01G345700, Brast01G327300, Brast04G046400, Brast04G308500, Brast01G004200,
Brast10G057800, Brast03G243800, Brast06G217200, Brast05G015400, Brast10G062800, Brast08G250400, Brast06G114300, Brast06G044500, Brast01G229900, Brast04G137100, Brast04G109600, Brast01G172700, Brast01G309900, Brast08G128200, Brast09G220300, Brast05G258700, Brast09G100500, Brast05G021400, Brast02G053200, Brast07G026300, Brast09G109000, Brast05G074700, Brast07G222100, Brast06G131800, Brast01G307800,
Brast04G066900, Brast03G051900, Brast05G175200, Brast02G300700, Brast08G017900, Brast06G047400, Brast04G336800, Brast09G191800, Brast09G260200, Brast06G007300, Brast09G217900, Brast03G306000, Brast05G079600, Brast10G187200, Brast03G208000, Brast09G043400, Brast07G240900, Brast09G171800, Brast06G145500, Brast05G281800, Brast03G186000, Brast05G298900, Brast06G210000, Brast02G354000, Brast10G122800,
Brast04G057000, Brast08G015300, Brast01G090600, Brast08G001400, Brast01G279800, Brast02G032600, Brast02G265500, Brast01G141100, Brast05G219200, Brast06G192200, Brast10G109400, Brast02G212400, Brast02G000200, Brast07G144000, Brast08G231000, Brast01G294100, Brast02G365600, Brast02G140800, Brast05G222100, Brast06G034800, Brast03G169600, Brast04G228600, Brast03G034100, Brast02G237000, Brast10G103100,
Brast03G080600, Brast06G228600, Brast08G145400, Brast06G137800, Brast06G199800, Brast08G084100, Brast07G173400, Brast02G344700, Brast09G020600, Brast09G197000, Brast04G294200, Brast06G090000, Brast05G173700, Brast04G299100, Brast04G216000, Brast03G115700, Brast07G205900, Brast07G052800, Brast10G072700, Brast02G360700, Brast05G220500, Brast08G006900, Brast03G218000, Brast10G163800, Brast02G250100,
Brast09G265000, Brast07G043300, Brast04G156500, Brast01G090800, Brast07G198000, Brast04G158600, Brast02G212900, Brast08G113000, Brast10G148400, Brast07G012600, Brast04G262300, Brast07G182000, Brast08G148900, Brast01G383200, Brast01G065300, Brast04G297300, Brast06G031000, Brast03G038800, Brast01G020300, Brast09G097400, Brast09G030100, Brast01G270000, Brast07G110700, Brast01G067700, Brast09G161000,
Brast02G156500, Brast02G067900, Brast03G111600, Brast06G216900, Brast01G387200, Brast07G128900, Brast06G198400, Brast10G121100, Brast06G124800, Brast03G294700, Brast09G197600, Brast02G347200, Brast04G273100, Brast07G132100, Brast09G010000, Brast09G240900, Brast04G059000, Brast01G007800, Brast01G260400, Brast02G149900, Brast03G259300, Brast06G070800, Brast07G081600, Brast08G118500, Brast05G241900,
Brast02G143800, Brast09G211300, Brast05G106200, Brast01G180500, Brast01G039900, Brast06G228900, Brast10G028000, Brast10G028500, Brast02G073300, Brast10G002200, Brast07G228800, Brast01G352800, Brast07G235500, Brast01G277100, Brast07G023300, Brast04G189000, Brast05G005000, Brast02G316900, Brast02G057300, Brast02G241300, Brast03G018800, Brast01G007900, Brast06G070500, Brast07G112300, Brast06G066400,
Brast01G006700, Brast02G099100, Brast08G164400, Brast06G036000, Brast02G147400, Brast03G090300, Brast04G249700, Brast01G330400, Brast01G409500, Brast06G109600, Brast08G173600, Brast05G291600, Brast05G176600, Brast02G181500, Brast06G106600, Brast05G225600, Brast04G328500, Brast04G215900, Brast08G158700, Brast10G021100, Brast06G076600, Brast01G182500, Brast02G152300, Brast01G005300, Brast07G192700,
Brast10G150500, Brast04G228100, Brast08G047400, Brast02G195000, Brast01G272000, Brast10G098200, Brast02G224100, Brast02G310200, Brast04G006000, Brast07G003900, Brast05G009900, Brast06G032900, Brast04G297900, Brast04G020700, Brast06G097200, Brast10G060700, Brast03G196700, Brast07G189700, Brast07G201900, Brast03G000500, Brast07G181100, Brast07G014100, Brast10G006300, Brast02G149700, Brast08G220800,
Brast01G104300, Brast06G107700, Brast04G055500, Brast07G031600, Brast02G054400, Brast07G119400, Brast01G130100, Brast02G353600, Brast07G045300, Brast06G156900, Brast03G060200, Brast07G229300, Brast02G312500, Brast05G021800, Brast02G332800, Brast04G175300, Brast02G339200, Brast05G142400, Brast06G226200, Brast06G115300, Brast02G354400, Brast07G016600, Brast09G237000, Brast04G090800, Brast03G276000,
Brast01G127900, Brast09G098100, Brast05G253800, Brast10G067500, Brast02G324100, Brast05G028200, Brast10G004500, Brast09G016400, Brast01G241100, Brast01G245200, Brast06G027600, Brast09G100200, Brast05G092800, Brast02G138700, Brast06G177800, Brast04G128100, Brast09G016700, Brast03G043600, Brast05G274000, Brast02G238400, Brast05G001800, Brast03G075200, Brast10G003500, Brast08G091300, Brast04G235900,
Brast05G175800, Brast08G002300, Brast02G305000, Brast02G275800, Brast02G380400, Brast07G156300, Brast08G159300, Brast05G174200, Brast09G228000, Brast04G339000, Brast06G178000, Brast05G228000, Brast02G009300, Brast04G091400, Brast02G037200, Brast06G200600, Brast10G100400, Brast03G211400, Brast05G169300, Brast04G051800, Brast09G232600, Brast02G009400, Brast07G225800, Brast02G247900, Brast02G387800,
Brast04G334000, Brast08G078300, Brast07G153500, Brast05G240800, Brast04G341000, Brast09G057600, Brast08G137300, Brast01G058600, Brast08G250500, Brast01G390000, Brast03G179000, Brast03G081500, Brast04G268800, Brast02G064200, Brast09G156300, Brast10G092800, Brast04G144500, Brast01G245000, Brast01G038400, Brast02G342700, Brast03G249700, Brast03G109000, Brast05G214300, Brast09G242200, Brast07G021600,
Brast04G079400, Brast07G036900, Brast04G116500, Brast08G179100, Brast09G010400, Brast03G174200, Brast03G092200, Brast07G213600, Brast02G349600, Brast05G218700, Brast04G333900, Brast06G140400, Brast10G023100, Brast10G167800, Brast02G325500, Brast02G201400, Brast05G247900, Brast07G190600, Brast01G307500, Brast04G216300, Brast04G015700, Brast01G308000, Brast08G008800, Brast05G017000, Brast07G237400,
Brast04G025900, Brast07G123300, Brast04G315800, Brast06G125800, Brast05G118500, Brast02G297500, Brast06G003800, Brast09G161100, Brast02G157900, Brast07G112400, Brast06G016500, Brast09G146700, Brast02G292900, Brast03G293000, Brast08G210000, Brast02G034000, Brast04G169300, Brast02G241400, Brast09G053100, Brast10G090700, Brast01G041500, Brast02G298600, Brast03G232100, Brast06G219800, Brast08G201700,
Brast02G186800, Brast01G376100, Brast02G067100, Brast05G204600, Brast09G114500, Brast08G014800, Brast06G089800, Brast02G326600, Brast03G241400, Brast10G114600, Brast08G250100, Brast05G295000, Brast05G241200, Brast03G186300, Brast05G226300, Brast10G169300, Brast01G233100, Brast09G253900, Brast07G041500, Brast08G045500, Brast01G299400, Brast08G232300, Brast08G180100, Brast09G029900, Brast04G322300,
Brast01G368000, Brast04G120800, Brast09G087700, Brast06G101600, Brast05G058900, Brast06G040600, Brast09G078000, Brast10G184900, Brast06G072400, Brast04G170800, Brast09G243900, Brast08G217100, Brast10G054400, Brast02G357500, Brast06G133500, Brast07G096900, Brast03G066400, Brast01G092800, Brast02G138500, Brast04G095500, Brast10G200400, Brast02G029700, Brast08G139900, Brast02G269100, Brast03G020200,
Brast03G014700, Brast04G220400, Brast09G241000, Brast03G172400, Brast05G005800, Brast01G404600, Brast06G165700, Brast09G087800, Brast07G030700, Brast04G255700, Brast06G120900, Brast04G317800, Brast01G019400, Brast02G179600, Brast04G129100, Brast06G182700, Brast07G167900, Brast02G158600, Brast02G004300, Brast08G045800, Brast05G006700, Brast10G187000, Brast05G177400, Brast04G237700, Brast09G168800,
Brast08G108800, Brast04G212100, Brast01G262300, Brast04G272200, Brast06G193300, Brast05G299800, Brast04G239000, Brast08G115200, Brast08G226300, Brast07G139100, Brast02G286600, Brast05G211800, Brast07G221600, Brast04G094500, Brast09G148400, Brast03G263800, Brast04G137400, Brast07G161500, Brast02G001000, Brast10G026700, Brast07G173600, Brast04G214800, Brast04G012600, Brast01G337100, Brast02G268600,
Brast05G140200, Brast07G128400, Brast01G209200, Brast09G089800, Brast06G043700, Brast08G142400, Brast04G130700, Brast10G078900, Brast09G071300, Brast06G237800, Brast02G090800, Brast01G006900, Brast05G196600, Brast01G195600, Brast02G176600, Brast09G152400, Brast01G304400, Brast10G111200, Brast05G063700, Brast02G184800, Brast10G086600, Brast03G254700, Brast07G244000, Brast07G055200, Brast05G046700,
Brast07G142400, Brast01G197500, Brast01G303300, Brast02G210700, Brast01G410300, Brast02G005100, Brast06G008400, Brast05G017500, Brast07G230700, Brast09G260800, Brast01G382200, Brast02G297100, Brast08G005400, Brast04G195700, Brast03G076800, Brast07G237500, Brast09G125400, Brast04G315400, Brast03G181000, Brast02G016800, Brast08G050300, Brast02G130900, Brast01G347600, Brast10G111000, Brast05G067200,
Brast04G243900, Brast06G006900, Brast03G297100, Brast07G162500, Brast09G061300, Brast05G078900, Brast01G254900, Brast05G186400, Brast02G173900, Brast01G341900, Brast05G213900, Brast02G358900, Brast04G121400, Brast01G273200, Brast02G169100, Brast01G027200, Brast01G405200, Brast08G053200, Brast05G113100, Brast02G223600, Brast05G285200, Brast07G126700, Brast03G299700, Brast01G021300, Brast10G070300,
Brast02G228500, Brast03G125100, Brast04G277800, Brast03G133500, Brast07G246100, Brast06G026100, Brast09G166500, Brast09G220200, Brast05G214400, Brast08G192000, Brast07G084000, Brast10G106700, Brast08G055200, Brast02G394400, Brast10G019000, Brast01G066100, Brast01G210400, Brast02G163000, Brast07G241300, Brast02G201100, Brast08G110400, Brast01G356000, Brast10G060900, Brast09G038000, Brast03G087300,
Brast04G288000, Brast10G094100, Brast09G194100, Brast07G212000, Brast08G176400, Brast04G210900, Brast10G152200, Brast05G242700, Brast03G290600, Brast02G386200, Brast02G202200, Brast05G300300, Brast01G112200, Brast01G411700, Brast04G167700, Brast05G208400, Brast07G218800, Brast10G001500, Brast04G307100, Brast02G098000, Brast07G232200, Brast02G254900, Brast04G050200, Brast03G117300, Brast09G258300,
Brast02G128100, Brast10G016200, Brast04G146900, Brast02G282000, Brast01G125000, Brast07G069600, Brast02G216900, Brast03G201800, Brast01G040400, Brast07G043700, Brast09G073800, Brast04G073300, Brast01G391300, Brast07G193300, Brast03G156500, Brast08G060400, Brast07G151300, Brast07G013500, Brast03G073300, Brast08G049200, Brast06G178900, Brast09G021300, Brast10G104200, Brast09G244700, Brast01G315000,
Brast01G118200, Brast09G142900, Brast05G255400, Brast09G211600, Brast07G229600, Brast07G099100, Brast04G104000, Brast10G135100, Brast05G114700, Brast09G252400, Brast01G408500, Brast01G065100, Brast03G069100, Brast05G150400, Brast03G120400, Brast01G051700, Brast03G218300, Brast04G084100, Brast08G156200, Brast10G138600, Brast09G172100, Brast10G066300, Brast03G061800, Brast10G060000, Brast09G110600,
Brast08G183800, Brast06G173700, Brast01G041600, Brast10G064000, Brast07G033100, Brast07G143600, Brast06G034900, Brast03G174700, Brast03G214700, Brast05G102900, Brast04G142700, Brast08G232000, Brast06G182200, Brast02G150100, Brast05G283100, Brast05G040800, Brast03G045500, Brast03G131800, Brast08G009000, Brast04G270200, Brast09G257000, Brast06G242100, Brast05G250600, Brast10G200300, Brast10G033300,
Brast09G078700, Brast04G068000, Brast02G333800, Brast02G377300, Brast02G222500, Brast06G215800, Brast06G010800, Brast06G084500, Brast01G286600, Brast02G353500, Brast06G053300, Brast01G337900, Brast10G112800, Brast05G170500, Brast07G170100, Brast10G042100, Brast03G173200, Brast02G236700, Brast02G224500, Brast02G136600, Brast03G013600, Brast07G124700, Brast01G378000, Brast06G022100, Brast03G161900,
Brast04G170700, Brast09G001500, Brast05G065900, Brast08G090900, Brast06G231000, Brast07G039500, Brast01G283800, Brast10G023600, Brast07G002500, Brast01G375900, Brast06G032700, Brast01G279600, Brast06G218500, Brast02G244900, Brast04G178900, Brast05G301700, Brast07G033900, Brast04G329900, Brast03G093000, Brast05G104300, Brast03G208400, Brast05G125900, Brast06G060300, Brast02G186900, Brast03G161200,
Brast01G360800, Brast04G290700, Brast03G144800, Brast02G145300, Brast05G207400, Brast09G240800, Brast10G069200, Brast05G297300, Brast04G186400, Brast05G213500, Brast05G066100, Brast06G030900, Brast07G244900, Brast05G168800, Brast01G074100, Brast03G045700, Brast06G168400, Brast04G291400, Brast02G284700, Brast02G280200, Brast01G216600, Brast07G045100, Brast06G229200, Brast05G288800, Brast05G192900,
Brast08G092200, Brast09G055000, Brast05G216100, Brast02G378200, Brast10G082200, Brast06G053800, Brast02G306900, Brast01G388600, Brast08G143900, Brast02G222600, Brast03G020800, Brast02G189700, Brast01G359900, Brast08G020800, Brast07G020000, Brast10G081800, Brast02G329500, Brast08G049100, Brast07G005400, Brast06G121400, Brast02G366700, Brast10G158800, Brast01G340000, Brast08G196600, Brast08G113500,
Brast03G001900, Brast02G124700, Brast07G245600, Brast05G102800, Brast02G188000, Brast01G133300, Brast10G036700, Brast05G216900, Brast04G242900, Brast02G151300, Brast01G283000, Brast03G306500, Brast01G239900, Brast01G226300, Brast02G266600, Brast06G172000, Brast03G295500, Brast03G048200, Brast08G240700, Brast03G036500, Brast06G091800, Brast07G180500, Brast06G004000, Brast09G167600, Brast02G361500,
Brast09G234000, Brast04G303700, Brast02G359100, Brast08G178000, Brast01G284900, Brast07G246000, Brast03G111200, Brast05G138100, Brast03G113600, Brast02G141400, Brast03G084800, Brast06G210100, Brast03G182700, Brast01G356600, Brast06G091500, Brast09G068900, Brast04G040100, Brast04G301600, Brast03G047600, Brast04G310600, Brast04G264900, Brast07G158500, Brast01G198700, Brast04G251700, Brast02G247200,
Brast02G260400, Brast08G159200, Brast07G195000, Brast06G005100, Brast10G185400, Brast01G359100, Brast06G162900, Brast05G077000, Brast08G148100, Brast02G039700, Brast09G229700, Brast01G170100, Brast01G075500, Brast10G014000, Brast05G042400, Brast08G028300, Brast05G147000, Brast08G137800, Brast08G024200, Brast07G133500, Brast01G228100, Brast05G077600, Brast04G038800, Brast01G021400, Brast09G265500,
Brast01G275700, Brast06G060400, Brast10G199000, Brast02G288700, Brast05G013600, Brast07G243200, Brast02G122900, Brast03G154600, Brast07G079300, Brast01G249800, Brast08G052700, Brast03G301800, Brast06G111300, Brast01G294400, Brast05G073300, Brast05G188900, Brast01G223900, Brast07G209700, Brast02G106300, Brast08G003100, Brast09G087100, Brast10G127300, Brast07G202300, Brast01G393200, Brast06G035400,
Brast03G264000, Brast03G190100, Brast05G294500, Brast03G311100, Brast01G212200, Brast05G290800, Brast05G104100, Brast03G150200, Brast01G139800, Brast09G064300, Brast02G235400, Brast06G049600, Brast01G380100, Brast01G055900, Brast03G053500, Brast08G129300, Brast05G201000, Brast02G113000, Brast02G008700, Brast05G226600, Brast02G289600, Brast02G180600, Brast05G184900, Brast06G203200, Brast09G019300,
Brast08G065600, Brast09G175500, Brast02G281900, Brast02G372400, Brast10G195800, Brast03G096700, Brast02G393800, Brast02G007700, Brast01G392100, Brast08G237300, Brast09G264800, Brast10G119200, Brast06G015100, Brast04G307200, Brast05G050900, Brast02G342000, Brast05G092400, Brast06G239900, Brast06G108200, Brast02G263100, Brast03G103900, Brast01G404700, Brast07G135400, Brast03G252500, Brast07G243300,
Brast05G117000, Brast05G289200, Brast02G243000, Brast01G263700, Brast10G179300, Brast01G080800, Brast10G133500, Brast03G202000, Brast07G020900, Brast01G001900, Brast05G163100, Brast10G111900, Brast05G300200, Brast06G026900, Brast10G010200, Brast06G104000, Brast04G032400, Brast05G010800, Brast01G003900, Brast05G299300, Brast06G077200, Brast03G035700, Brast04G342500, Brast05G213700, Brast04G122300,
Brast03G245200, Brast04G148700, Brast08G091500, Brast03G193000, Brast06G087800, Brast10G147200, Brast05G154600, Brast02G167600, Brast04G090000, Brast08G059100, Brast07G175400, Brast06G207500, Brast10G102100, Brast03G185500, Brast08G104600, Brast07G023600, Brast10G148300, Brast03G173300, Brast04G222300, Brast10G137200, Brast01G276100, Brast06G240300, Brast08G067300, Brast10G104700, Brast02G367400,
Brast04G238600, Brast10G056400, Brast06G220700, Brast07G220200, Brast09G195400, Brast10G189000, Brast06G036700, Brast04G059100, Brast05G257200, Brast03G298200, Brast02G106100, Brast01G088300, Brast09G243300, Brast05G143700, Brast09G062700, Brast10G091900, Brast01G216300, Brast09G209300, Brast05G154400, Brast05G251200, Brast06G087700, Brast01G001600, Brast09G090700, Brast01G317200, Brast09G004300,
Brast08G246400, Brast10G106100, Brast01G230800, Brast08G175600, Brast09G254600, Brast10G030100, Brast02G202100, Brast08G204500, Brast02G014600, Brast02G079300, Brast07G216700, Brast04G031500, Brast08G222200, Brast04G000900, Brast04G017000, Brast03G100100, Brast04G305900, Brast06G031300, Brast06G072100, Brast07G050600, Brast10G095400, Brast04G288600, Brast10G122900, Brast04G143700, Brast05G255700,
Brast10G105900, Brast10G076500, Brast01G015500, Brast03G094700, Brast02G201500, Brast10G163300, Brast02G338200, Brast02G390100, Brast04G167100, Brast05G237700, Brast10G060800, Brast08G066900, Brast08G174400, Brast04G261800, Brast05G045100, Brast02G003200, Brast03G043000, Brast09G241600, Brast04G302100, Brast07G222000, Brast08G092900, Brast01G216700, Brast03G100800, Brast06G165000, Brast06G160900,
Brast08G218800, Brast08G046600, Brast03G072400, Brast02G387700, Brast01G147900, Brast03G162200, Brast01G294300, Brast01G387100, Brast04G075600, Brast02G313500, Brast04G207900, Brast01G128500, Brast07G063200, Brast03G281300, Brast04G315500, Brast04G340300, Brast08G246100, Brast04G296100, Brast04G074100, Brast05G087900, Brast01G079700, Brast03G131400, Brast06G066500, Brast04G318000, Brast06G153800
